Chlorella Ohadii GEM (fayazsoleymani/c_ohadii_GEM): tRNA-uridine 2-thiolation (cytoplasmic)
Organism: Chlorella ohadii
6 reactions and 8 genes.

1. tRNA-5-(2-methoxy-2-oxoethyl)uridine 2-sulfurtransferase (RXN-18699)
   5-2-me-oxy-2-oxo-et-ur-34-tRNA + Thiocarboxylated-URM1 + H2O + ATP -> AMP + diphosphate + URM1 + mcm5s2U-34-tRNA + 2 H+  (cytoplasm)
   Genes: KAI7835749.1

2. PLP-dependent decarboxylase;phenylacetaldehyde synthase (RXN-8990), EC 4.1.1.109
   oxygen + H2O + H+ + L-phenylalanine -> ammonium + CO2 + hydrogen peroxide + phenylacetaldehyde  (cytoplasm)
   Genes: KAI7846406.1

3. pyruvate dehydrogenase kinase (2.7.11.2-RXN), EC 2.7.11.2
   Pyruvate-dehydrogenase-L-serine + ATP -> Pyruvate-Dehydrogenase-Phosphoserine + H+ + ADP  (cytoplasm)
   Genes: KAI7845283.1 or KAI7846010.1
   KEGG R03449

4. beta-ketohexanoyl-[acp] synthase;butyryl-[acp]:malonyl-[acyl-carrier protein] C-acyltransferase (decarboxylating);3-oxo-hexanoyl-[acp] synthase (RXN-9516), EC 2.3.1.179, 2.3.1.41
   H+ + Malonyl-[acyl-carrier protein] + Butanoyl-ACPs -> 3-oxo-hexanoyl-ACPs + CO2 + Acyl-carrier protein  (chloroplast)
   Genes: KAI7840743.1 or KAI7840744.1
   KEGG R04952

5. tRNA-dihydrouridine16 synthase;tRNA-dihydrouridine synthase (RXN0-1281)
   H+ + tRNA-uridines + NADPH -> tRNA-Dihydrouridines + NADP+  (mitochondrion)
   Genes: KAI7846051.1

6. methemoglobin reductase (RXN-11195), EC 1.6.2.2
   NADH + 2 Ferrihemoglobins -> NAD+ + H+ + 2 Ferrohemoglobins  (cytoplasm)
   Genes: KAI7836438.1